Phytoene biosynthesis in Coniosporium apollinis CBS 100218

Class: Carotenoid biosynthesis. Proteins placed by automatic annotation (unreviewed entries).

Sub-pathway: all-trans-phytoene from geranylgeranyl diphosphate
Step 1 of 1: 15-cis-phytoene synthase (EC 2.5.1.32); lycopene beta-cyclase (EC 5.5.1.19). Genes: W97_05648 (R7YWD8)
  2 (2E,6E,10E)-geranylgeranyl diphosphate = 15-cis-phytoene + 2 diphosphate [RHEA:34475]
  gamma-carotene = all-trans-beta-carotene [RHEA:32239]
  all-trans-lycopene = gamma-carotene [RHEA:32219]
